Glycerophospholipid metabolism in Zygosaccharomyces rouxii (part 4 of 8)
Subsystem of ecModel_batch_improved (Yeast-Species-GEMs, ec_Zygosaccharomyces_rouxii_GEM), a genome-scale metabolic model of Zygosaccharomyces rouxii. It holds 887 reactions and 34 genes.

- 0.00015579 prot_C5E0P4 [cytoplasm] + pmet_r_3292 [lipid particle] => H+ [lipid particle] + palmitate [lipid particle] + diglyceride (1-18:1, 2-18:1) [lipid particle]. TAG lipase (1-18:1, 2-18:1, 3-16:0), lipid particle (No2), encoded by C5E0P4_ZYGRC.
- 0.00015579 prot_C5DSL5 [cytoplasm] + pmet_r_3292 [lipid particle] => H+ [lipid particle] + palmitate [lipid particle] + diglyceride (1-18:1, 2-18:1) [lipid particle]. TAG lipase (1-18:1, 2-18:1, 3-16:0), lipid particle (No3), encoded by C5DSL5_ZYGRC.
- triglyceride (1-18:1, 2-18:1, 3-16:1) + H2O => pmet_r_3293 in the lipid particle. TAG lipase (1-18:1, 2-18:1, 3-16:1), lipid particle (arm), encoded by C5DXZ7_ZYGRC or C5E0P4_ZYGRC or C5DSL5_ZYGRC.
- 0.00015579 prot_C5DXZ7 [cytoplasm] + pmet_r_3293 [lipid particle] => H+ [lipid particle] + palmitoleate [lipid particle] + diglyceride (1-18:1, 2-18:1) [lipid particle]. TAG lipase (1-18:1, 2-18:1, 3-16:1), lipid particle (No1), encoded by C5DXZ7_ZYGRC.
- 0.00015579 prot_C5E0P4 [cytoplasm] + pmet_r_3293 [lipid particle] => H+ [lipid particle] + palmitoleate [lipid particle] + diglyceride (1-18:1, 2-18:1) [lipid particle]. TAG lipase (1-18:1, 2-18:1, 3-16:1), lipid particle (No2), encoded by C5E0P4_ZYGRC.
- 0.00015579 prot_C5DSL5 [cytoplasm] + pmet_r_3293 [lipid particle] => H+ [lipid particle] + palmitoleate [lipid particle] + diglyceride (1-18:1, 2-18:1) [lipid particle]. TAG lipase (1-18:1, 2-18:1, 3-16:1), lipid particle (No3), encoded by C5DSL5_ZYGRC.
- triglyceride (1-18:1, 2-18:1, 3-18:0) + H2O => pmet_r_3294 in the lipid particle. TAG lipase (1-18:1, 2-18:1, 3-18:0), lipid particle (arm), encoded by C5DXZ7_ZYGRC or C5E0P4_ZYGRC or C5DSL5_ZYGRC.
- 0.00015579 prot_C5DXZ7 [cytoplasm] + pmet_r_3294 [lipid particle] => H+ [lipid particle] + stearate [lipid particle] + diglyceride (1-18:1, 2-18:1) [lipid particle]. TAG lipase (1-18:1, 2-18:1, 3-18:0), lipid particle (No1), encoded by C5DXZ7_ZYGRC.
- 0.00015579 prot_C5E0P4 [cytoplasm] + pmet_r_3294 [lipid particle] => H+ [lipid particle] + stearate [lipid particle] + diglyceride (1-18:1, 2-18:1) [lipid particle]. TAG lipase (1-18:1, 2-18:1, 3-18:0), lipid particle (No2), encoded by C5E0P4_ZYGRC.
- 0.00015579 prot_C5DSL5 [cytoplasm] + pmet_r_3294 [lipid particle] => H+ [lipid particle] + stearate [lipid particle] + diglyceride (1-18:1, 2-18:1) [lipid particle]. TAG lipase (1-18:1, 2-18:1, 3-18:0), lipid particle (No3), encoded by C5DSL5_ZYGRC.
- triglyceride (1-18:1, 2-18:1, 3-18:1) + H2O => pmet_r_3295 in the lipid particle. TAG lipase (1-18:1, 2-18:1, 3-18:1), lipid particle (arm), encoded by C5DXZ7_ZYGRC or C5E0P4_ZYGRC or C5DSL5_ZYGRC.
- 0.00015579 prot_C5DXZ7 [cytoplasm] + pmet_r_3295 [lipid particle] => H+ [lipid particle] + oleate [lipid particle] + diglyceride (1-18:1, 2-18:1) [lipid particle]. TAG lipase (1-18:1, 2-18:1, 3-18:1), lipid particle (No1), encoded by C5DXZ7_ZYGRC.
- 0.00015579 prot_C5E0P4 [cytoplasm] + pmet_r_3295 [lipid particle] => H+ [lipid particle] + oleate [lipid particle] + diglyceride (1-18:1, 2-18:1) [lipid particle]. TAG lipase (1-18:1, 2-18:1, 3-18:1), lipid particle (No2), encoded by C5E0P4_ZYGRC.
- 0.00015579 prot_C5DSL5 [cytoplasm] + pmet_r_3295 [lipid particle] => H+ [lipid particle] + oleate [lipid particle] + diglyceride (1-18:1, 2-18:1) [lipid particle]. TAG lipase (1-18:1, 2-18:1, 3-18:1), lipid particle (No3), encoded by C5DSL5_ZYGRC.
- H2O [lipid particle] + phosphatidylcholine (1-16:0, 2-16:1) [lipid particle] + 0.00015579 prot_C5E0P4 [cytoplasm] => H+ [lipid particle] + palmitoleate [lipid particle] + 1-acylglycerophosphocholine (16:0) [lipid particle]. PC phospholipase A2 (1-16:0, 2-16:1), lipid particle (No1), encoded by C5E0P4_ZYGRC.
- H2O [lipid particle] + phosphatidylcholine (1-16:1, 2-16:1) [lipid particle] + 0.00015579 prot_C5E0P4 [cytoplasm] => H+ [lipid particle] + palmitoleate [lipid particle] + 1-acylglycerophosphocholine (16:1) [lipid particle]. PC phospholipase A2 (1-16:1, 2-16:1), lipid particle (No1), encoded by C5E0P4_ZYGRC.
- H2O [lipid particle] + phosphatidylcholine (1-18:0, 2-16:1) [lipid particle] + 0.00015579 prot_C5E0P4 [cytoplasm] => H+ [lipid particle] + palmitoleate [lipid particle] + 1-acylglycerophosphocholine (18:0) [lipid particle]. PC phospholipase A2 (1-18:0, 2-16:1), lipid particle (No1), encoded by C5E0P4_ZYGRC.
- H2O [lipid particle] + phosphatidylcholine (1-18:1, 2-16:1) [lipid particle] + 0.00015579 prot_C5E0P4 [cytoplasm] => H+ [lipid particle] + palmitoleate [lipid particle] + 1-acylglycerophosphocholine (18:1) [lipid particle]. PC phospholipase A2 (1-18:1, 2-16:1), lipid particle (No1), encoded by C5E0P4_ZYGRC.
- H2O [lipid particle] + phosphatidylcholine (1-16:0, 2-18:1) [lipid particle] + 0.00015579 prot_C5E0P4 [cytoplasm] => H+ [lipid particle] + oleate [lipid particle] + 1-acylglycerophosphocholine (16:0) [lipid particle]. PC phospholipase A2 (1-16:0, 2-18:1), lipid particle (No1), encoded by C5E0P4_ZYGRC.
- H2O [lipid particle] + phosphatidylcholine (1-16:1, 2-18:1) [lipid particle] + 0.00015579 prot_C5E0P4 [cytoplasm] => H+ [lipid particle] + oleate [lipid particle] + 1-acylglycerophosphocholine (16:1) [lipid particle]. PC phospholipase A2 (1-16:1, 2-18:1), lipid particle (No1), encoded by C5E0P4_ZYGRC.
- H2O [lipid particle] + phosphatidylcholine (1-18:0, 2-18:1) [lipid particle] + 0.00015579 prot_C5E0P4 [cytoplasm] => H+ [lipid particle] + oleate [lipid particle] + 1-acylglycerophosphocholine (18:0) [lipid particle]. PC phospholipase A2 (1-18:0, 2-18:1), lipid particle (No1), encoded by C5E0P4_ZYGRC.
- H2O [lipid particle] + phosphatidylcholine (1-18:1, 2-18:1) [lipid particle] + 0.00015579 prot_C5E0P4 [cytoplasm] => H+ [lipid particle] + oleate [lipid particle] + 1-acylglycerophosphocholine (18:1) [lipid particle]. PC phospholipase A2 (1-18:1, 2-18:1), lipid particle (No1), encoded by C5E0P4_ZYGRC.
- H2O [lipid particle] + phosphatidylethanolamine (1-16:0, 2-16:1) [lipid particle] + 0.00015579 prot_C5E0P4 [cytoplasm] => H+ [lipid particle] + palmitoleate [lipid particle] + 1-acylglycerophosphoethanolamine (16:0) [lipid particle]. PE phospholipase A2 (1-16:0, 2-16:1), lipid particle (No1), encoded by C5E0P4_ZYGRC.
- H2O [lipid particle] + phosphatidylethanolamine (1-16:1, 2-16:1) [lipid particle] + 0.00015579 prot_C5E0P4 [cytoplasm] => H+ [lipid particle] + palmitoleate [lipid particle] + 1-acylglycerophosphoethanolamine (16:1) [lipid particle]. PE phospholipase A2 (1-16:1, 2-16:1), lipid particle (No1), encoded by C5E0P4_ZYGRC.
- H2O [lipid particle] + phosphatidylethanolamine (1-18:0, 2-16:1) [lipid particle] + 0.00015579 prot_C5E0P4 [cytoplasm] => H+ [lipid particle] + palmitoleate [lipid particle] + 1-acylglycerophosphoethanolamine (18:0) [lipid particle]. PE phospholipase A2 (1-18:0, 2-16:1), lipid particle (No1), encoded by C5E0P4_ZYGRC.
- H2O [lipid particle] + phosphatidylethanolamine (1-18:1, 2-16:1) [lipid particle] + 0.00015579 prot_C5E0P4 [cytoplasm] => H+ [lipid particle] + palmitoleate [lipid particle] + 1-acylglycerophosphoethanolamine (18:1) [lipid particle]. PE phospholipase A2 (1-18:1, 2-16:1), lipid particle (No1), encoded by C5E0P4_ZYGRC.
- H2O [lipid particle] + phosphatidylethanolamine (1-16:0, 2-18:1) [lipid particle] + 0.00015579 prot_C5E0P4 [cytoplasm] => H+ [lipid particle] + oleate [lipid particle] + 1-acylglycerophosphoethanolamine (16:0) [lipid particle]. PE phospholipase A2 (1-16:0, 2-18:1), lipid particle (No1), encoded by C5E0P4_ZYGRC.
- H2O [lipid particle] + phosphatidylethanolamine (1-16:1, 2-18:1) [lipid particle] + 0.00015579 prot_C5E0P4 [cytoplasm] => H+ [lipid particle] + oleate [lipid particle] + 1-acylglycerophosphoethanolamine (16:1) [lipid particle]. PE phospholipase A2 (1-16:1, 2-18:1), lipid particle (No1), encoded by C5E0P4_ZYGRC.
- H2O [lipid particle] + phosphatidylethanolamine (1-18:0, 2-18:1) [lipid particle] + 0.00015579 prot_C5E0P4 [cytoplasm] => H+ [lipid particle] + oleate [lipid particle] + 1-acylglycerophosphoethanolamine (18:0) [lipid particle]. PE phospholipase A2 (1-18:0, 2-18:1), lipid particle (No1), encoded by C5E0P4_ZYGRC.
- H2O [lipid particle] + phosphatidylethanolamine (1-18:1, 2-18:1) [lipid particle] + 0.00015579 prot_C5E0P4 [cytoplasm] => H+ [lipid particle] + oleate [lipid particle] + 1-acylglycerophosphoethanolamine (18:1) [lipid particle]. PE phospholipase A2 (1-18:1, 2-18:1), lipid particle (No1), encoded by C5E0P4_ZYGRC.
- phosphatidate (1-16:0, 2-16:1) + CTP + H+ => diphosphate + CDP-diacylglycerol (1-16:0, 2-16:1) in the mitochondrial membrane. CDP-diacylglycerol synthase (1-16:0, 2-16:1), mitochondrial membrane (EC 2.7.7.41), encoded by C5DPJ6_ZYGRC.
- CDP-diacylglycerol (1-16:0, 2-16:1) + phosphatidylglycerol (1-16:0, 2-16:1) => H+ + CMP + cardiolipin (1-16:0, 2-16:1, 3-16:0, 4-16:1) in the mitochondrial membrane. CL synthase (1-16:0, 2-16:1, 3-16:0, 4-16:1), mitochondrial membrane (EC 2.7.8.41), encoded by C5DXL2_ZYGRC.
- H2O + cardiolipin (1-16:0, 2-16:1, 3-16:0, 4-16:1) => H+ + monolysocardiolipin (2-16:1, 3-16:0, 4-16:1) + palmitate in the mitochondrial membrane. CL (1-16:0, 2-16:1, 3-16:0, 4-16:1) phospholipase (1-position), mitochondrial membrane (EC 3.5.1.-), encoded by C5DT80_ZYGRC.
- monolysocardiolipin (2-16:1, 3-16:0, 4-16:1) + phosphatidylcholine (1-16:0, 2-16:1) => cardiolipin (1-16:1, 2-16:1, 3-16:0, 4-16:1) + 1-acylglycerophosphocholine (16:0) in the mitochondrial membrane. MLCL (2-16:1, 3-16:0, 4-16:1):PC (1-16:0, 2-16:1) acyltransferase, mitochondrial membrane (EC 2.3.1.23), encoded by C5DQZ6_ZYGRC.
- H2O + cardiolipin (1-16:1, 2-16:1, 3-16:0, 4-16:1) => H+ + palmitate + monolysocardiolipin (1-16:1, 2-16:1, 4-16:1) in the mitochondrial membrane. CL (1-16:1, 2-16:1, 3-16:0, 4-16:1) phospholipase (3-position), mitochondrial membrane (EC 3.5.1.-), encoded by C5DT80_ZYGRC.
- monolysocardiolipin (1-16:1, 2-16:1, 4-16:1) + phosphatidylcholine (1-16:0, 2-16:1) => cardiolipin (1-16:1, 2-16:1, 3-16:1, 4-16:1) + 1-acylglycerophosphocholine (16:0) in the mitochondrial membrane. MLCL (1-16:1, 2-16:1, 4-16:1):PC (1-16:0, 2-16:1) acyltransferase, mitochondrial membrane (EC 2.3.1.23), encoded by C5DQZ6_ZYGRC.
- cardiolipin (1-16:1, 2-16:1, 3-16:1, 4-16:1) + 1-acylglycerophosphocholine (16:0) => monolysocardiolipin (2-16:1, 3-16:1, 4-16:1) + phosphatidylcholine (1-16:0, 2-16:1) in the mitochondrial membrane. MLCL (2-16:1, 3-16:1, 4-16:1):PC (1-16:0, 2-16:1) acyltransferase, mitochondrial membrane (reversible) (EC 2.3.1.23), encoded by C5DQZ6_ZYGRC.
- monolysocardiolipin (2-16:1, 3-16:1, 4-16:1) + phosphatidylcholine (1-16:0, 2-16:1) => cardiolipin (1-16:1, 2-16:1, 3-16:1, 4-16:1) + 1-acylglycerophosphocholine (16:0) in the mitochondrial membrane. MLCL (2-16:1, 3-16:1, 4-16:1):PC (1-16:0, 2-16:1) acyltransferase, mitochondrial membrane (EC 2.3.1.23), encoded by C5DQZ6_ZYGRC.
- cardiolipin (1-16:1, 2-16:1, 3-16:1, 4-16:1) + 1-acylglycerophosphocholine (16:1) => monolysocardiolipin (2-16:1, 3-16:1, 4-16:1) + phosphatidylcholine (1-16:1, 2-16:1) in the mitochondrial membrane. MLCL (2-16:1, 3-16:1, 4-16:1):PC (1-16:1, 2-16:1) acyltransferase, mitochondrial membrane (reversible) (EC 2.3.1.23), encoded by C5DQZ6_ZYGRC.
- monolysocardiolipin (2-16:1, 3-16:1, 4-16:1) + phosphatidylcholine (1-16:1, 2-16:1) => cardiolipin (1-16:1, 2-16:1, 3-16:1, 4-16:1) + 1-acylglycerophosphocholine (16:1) in the mitochondrial membrane. MLCL (2-16:1, 3-16:1, 4-16:1):PC (1-16:1, 2-16:1) acyltransferase, mitochondrial membrane (EC 2.3.1.23), encoded by C5DQZ6_ZYGRC.
- cardiolipin (1-16:1, 2-16:1, 3-16:1, 4-16:1) + 1-acylglycerophosphocholine (18:0) => monolysocardiolipin (2-16:1, 3-16:1, 4-16:1) + phosphatidylcholine (1-18:0, 2-16:1) in the mitochondrial membrane. MLCL (2-16:1, 3-16:1, 4-16:1):PC (1-18:0, 2-16:1) acyltransferase, mitochondrial membrane (reversible) (EC 2.3.1.23), encoded by C5DQZ6_ZYGRC.
- monolysocardiolipin (2-16:1, 3-16:1, 4-16:1) + phosphatidylcholine (1-18:0, 2-16:1) => cardiolipin (1-16:1, 2-16:1, 3-16:1, 4-16:1) + 1-acylglycerophosphocholine (18:0) in the mitochondrial membrane. MLCL (2-16:1, 3-16:1, 4-16:1):PC (1-18:0, 2-16:1) acyltransferase, mitochondrial membrane (EC 2.3.1.23), encoded by C5DQZ6_ZYGRC.
- cardiolipin (1-16:1, 2-16:1, 3-16:1, 4-16:1) + 1-acylglycerophosphocholine (18:1) => monolysocardiolipin (2-16:1, 3-16:1, 4-16:1) + phosphatidylcholine (1-18:1, 2-16:1) in the mitochondrial membrane. MLCL (2-16:1, 3-16:1, 4-16:1):PC (1-18:1, 2-16:1) acyltransferase, mitochondrial membrane (reversible) (EC 2.3.1.23), encoded by C5DQZ6_ZYGRC.
- monolysocardiolipin (2-16:1, 3-16:1, 4-16:1) + phosphatidylcholine (1-18:1, 2-16:1) => cardiolipin (1-16:1, 2-16:1, 3-16:1, 4-16:1) + 1-acylglycerophosphocholine (18:1) in the mitochondrial membrane. MLCL (2-16:1, 3-16:1, 4-16:1):PC (1-18:1, 2-16:1) acyltransferase, mitochondrial membrane (EC 2.3.1.23), encoded by C5DQZ6_ZYGRC.
- cardiolipin (1-16:1, 2-16:1, 3-16:1, 4-16:1) + 1-acylglycerophosphocholine (16:0) => monolysocardiolipin (1-16:1, 2-16:1, 4-16:1) + phosphatidylcholine (1-16:0, 2-16:1) in the mitochondrial membrane. MLCL (1-16:1, 2-16:1, 4-16:1):PC (1-16:0, 2-16:1) acyltransferase, mitochondrial membrane (reversible) (EC 2.3.1.23), encoded by C5DQZ6_ZYGRC.
- monolysocardiolipin (1-16:1, 2-16:1, 4-16:1) + phosphatidylcholine (1-16:1, 2-16:1) => cardiolipin (1-16:1, 2-16:1, 3-16:1, 4-16:1) + 1-acylglycerophosphocholine (16:1) in the mitochondrial membrane. MLCL (1-16:1, 2-16:1, 4-16:1):PC (1-16:1, 2-16:1) acyltransferase, mitochondrial membrane (EC 2.3.1.23), encoded by C5DQZ6_ZYGRC.
- cardiolipin (1-16:1, 2-16:1, 3-16:1, 4-16:1) + 1-acylglycerophosphocholine (16:1) => monolysocardiolipin (1-16:1, 2-16:1, 4-16:1) + phosphatidylcholine (1-16:1, 2-16:1) in the mitochondrial membrane. MLCL (1-16:1, 2-16:1, 4-16:1):PC (1-16:1, 2-16:1) acyltransferase, mitochondrial membrane (reversible) (EC 2.3.1.23), encoded by C5DQZ6_ZYGRC.
- monolysocardiolipin (1-16:1, 2-16:1, 4-16:1) + phosphatidylcholine (1-18:0, 2-16:1) => cardiolipin (1-16:1, 2-16:1, 3-16:1, 4-16:1) + 1-acylglycerophosphocholine (18:0) in the mitochondrial membrane. MLCL (1-16:1, 2-16:1, 4-16:1):PC (1-18:0, 2-16:1) acyltransferase, mitochondrial membrane (EC 2.3.1.23), encoded by C5DQZ6_ZYGRC.
- cardiolipin (1-16:1, 2-16:1, 3-16:1, 4-16:1) + 1-acylglycerophosphocholine (18:0) => monolysocardiolipin (1-16:1, 2-16:1, 4-16:1) + phosphatidylcholine (1-18:0, 2-16:1) in the mitochondrial membrane. MLCL (1-16:1, 2-16:1, 4-16:1):PC (1-18:0, 2-16:1) acyltransferase, mitochondrial membrane (reversible) (EC 2.3.1.23), encoded by C5DQZ6_ZYGRC.
- monolysocardiolipin (1-16:1, 2-16:1, 4-16:1) + phosphatidylcholine (1-18:1, 2-16:1) => cardiolipin (1-16:1, 2-16:1, 3-16:1, 4-16:1) + 1-acylglycerophosphocholine (18:1) in the mitochondrial membrane. MLCL (1-16:1, 2-16:1, 4-16:1):PC (1-18:1, 2-16:1) acyltransferase, mitochondrial membrane (EC 2.3.1.23), encoded by C5DQZ6_ZYGRC.
- cardiolipin (1-16:1, 2-16:1, 3-16:1, 4-16:1) + 1-acylglycerophosphocholine (18:1) => monolysocardiolipin (1-16:1, 2-16:1, 4-16:1) + phosphatidylcholine (1-18:1, 2-16:1) in the mitochondrial membrane. MLCL (1-16:1, 2-16:1, 4-16:1):PC (1-18:1, 2-16:1) acyltransferase, mitochondrial membrane (reversible) (EC 2.3.1.23), encoded by C5DQZ6_ZYGRC.
- monolysocardiolipin (1-16:1, 2-16:1, 4-16:1) + phosphatidylcholine (1-16:0, 2-18:1) => cardiolipin (1-16:1, 2-16:1, 3-18:1, 4-16:1) + 1-acylglycerophosphocholine (16:0) in the mitochondrial membrane. MLCL (1-16:1, 2-16:1, 4-16:1):PC (1-16:0, 2-18:1) acyltransferase, mitochondrial membrane (EC 2.3.1.23), encoded by C5DQZ6_ZYGRC.
- cardiolipin (1-16:1, 2-16:1, 3-18:1, 4-16:1) + 1-acylglycerophosphocholine (16:0) => monolysocardiolipin (2-16:1, 3-18:1, 4-16:1) + phosphatidylcholine (1-16:0, 2-16:1) in the mitochondrial membrane. MLCL (2-16:1, 3-18:1, 4-16:1):PC (1-16:0, 2-16:1) acyltransferase, mitochondrial membrane (reversible) (EC 2.3.1.23), encoded by C5DQZ6_ZYGRC.
- monolysocardiolipin (2-16:1, 3-18:1, 4-16:1) + phosphatidylcholine (1-16:0, 2-16:1) => cardiolipin (1-16:1, 2-16:1, 3-18:1, 4-16:1) + 1-acylglycerophosphocholine (16:0) in the mitochondrial membrane. MLCL (2-16:1, 3-18:1, 4-16:1):PC (1-16:0, 2-16:1) acyltransferase, mitochondrial membrane (EC 2.3.1.23), encoded by C5DQZ6_ZYGRC.
- cardiolipin (1-16:1, 2-16:1, 3-18:1, 4-16:1) + 1-acylglycerophosphocholine (16:1) => monolysocardiolipin (2-16:1, 3-18:1, 4-16:1) + phosphatidylcholine (1-16:1, 2-16:1) in the mitochondrial membrane. MLCL (2-16:1, 3-18:1, 4-16:1):PC (1-16:1, 2-16:1) acyltransferase, mitochondrial membrane (reversible) (EC 2.3.1.23), encoded by C5DQZ6_ZYGRC.
- monolysocardiolipin (2-16:1, 3-18:1, 4-16:1) + phosphatidylcholine (1-16:1, 2-16:1) => cardiolipin (1-16:1, 2-16:1, 3-18:1, 4-16:1) + 1-acylglycerophosphocholine (16:1) in the mitochondrial membrane. MLCL (2-16:1, 3-18:1, 4-16:1):PC (1-16:1, 2-16:1) acyltransferase, mitochondrial membrane (EC 2.3.1.23), encoded by C5DQZ6_ZYGRC.
- cardiolipin (1-16:1, 2-16:1, 3-18:1, 4-16:1) + 1-acylglycerophosphocholine (18:0) => monolysocardiolipin (2-16:1, 3-18:1, 4-16:1) + phosphatidylcholine (1-18:0, 2-16:1) in the mitochondrial membrane. MLCL (2-16:1, 3-18:1, 4-16:1):PC (1-18:0, 2-16:1) acyltransferase, mitochondrial membrane (reversible) (EC 2.3.1.23), encoded by C5DQZ6_ZYGRC.
- monolysocardiolipin (2-16:1, 3-18:1, 4-16:1) + phosphatidylcholine (1-18:0, 2-16:1) => cardiolipin (1-16:1, 2-16:1, 3-18:1, 4-16:1) + 1-acylglycerophosphocholine (18:0) in the mitochondrial membrane. MLCL (2-16:1, 3-18:1, 4-16:1):PC (1-18:0, 2-16:1) acyltransferase, mitochondrial membrane (EC 2.3.1.23), encoded by C5DQZ6_ZYGRC.
- cardiolipin (1-16:1, 2-16:1, 3-18:1, 4-16:1) + 1-acylglycerophosphocholine (18:1) => monolysocardiolipin (2-16:1, 3-18:1, 4-16:1) + phosphatidylcholine (1-18:1, 2-16:1) in the mitochondrial membrane. MLCL (2-16:1, 3-18:1, 4-16:1):PC (1-18:1, 2-16:1) acyltransferase, mitochondrial membrane (reversible) (EC 2.3.1.23), encoded by C5DQZ6_ZYGRC.
- monolysocardiolipin (2-16:1, 3-18:1, 4-16:1) + phosphatidylcholine (1-18:1, 2-16:1) => cardiolipin (1-16:1, 2-16:1, 3-18:1, 4-16:1) + 1-acylglycerophosphocholine (18:1) in the mitochondrial membrane. MLCL (2-16:1, 3-18:1, 4-16:1):PC (1-18:1, 2-16:1) acyltransferase, mitochondrial membrane (EC 2.3.1.23), encoded by C5DQZ6_ZYGRC.
- cardiolipin (1-16:1, 2-16:1, 3-18:1, 4-16:1) + 1-acylglycerophosphocholine (16:0) => monolysocardiolipin (1-16:1, 2-16:1, 4-16:1) + phosphatidylcholine (1-16:0, 2-18:1) in the mitochondrial membrane. MLCL (1-16:1, 2-16:1, 4-16:1):PC (1-16:0, 2-18:1) acyltransferase, mitochondrial membrane (reversible) (EC 2.3.1.23), encoded by C5DQZ6_ZYGRC.
- monolysocardiolipin (1-16:1, 2-16:1, 4-16:1) + phosphatidylcholine (1-16:1, 2-18:1) => cardiolipin (1-16:1, 2-16:1, 3-18:1, 4-16:1) + 1-acylglycerophosphocholine (16:1) in the mitochondrial membrane. MLCL (1-16:1, 2-16:1, 4-16:1):PC (1-16:1, 2-18:1) acyltransferase, mitochondrial membrane (EC 2.3.1.23), encoded by C5DQZ6_ZYGRC.
- cardiolipin (1-16:1, 2-16:1, 3-18:1, 4-16:1) + 1-acylglycerophosphocholine (16:1) => monolysocardiolipin (1-16:1, 2-16:1, 4-16:1) + phosphatidylcholine (1-16:1, 2-18:1) in the mitochondrial membrane. MLCL (1-16:1, 2-16:1, 4-16:1):PC (1-16:1, 2-18:1) acyltransferase, mitochondrial membrane (reversible) (EC 2.3.1.23), encoded by C5DQZ6_ZYGRC.
- monolysocardiolipin (1-16:1, 2-16:1, 4-16:1) + phosphatidylcholine (1-18:0, 2-18:1) => cardiolipin (1-16:1, 2-16:1, 3-18:1, 4-16:1) + 1-acylglycerophosphocholine (18:0) in the mitochondrial membrane. MLCL (1-16:1, 2-16:1, 4-16:1):PC (1-18:0, 2-18:1) acyltransferase, mitochondrial membrane (EC 2.3.1.23), encoded by C5DQZ6_ZYGRC.
- cardiolipin (1-16:1, 2-16:1, 3-18:1, 4-16:1) + 1-acylglycerophosphocholine (18:0) => monolysocardiolipin (1-16:1, 2-16:1, 4-16:1) + phosphatidylcholine (1-18:0, 2-18:1) in the mitochondrial membrane. MLCL (1-16:1, 2-16:1, 4-16:1):PC (1-18:0, 2-18:1) acyltransferase, mitochondrial membrane (reversible) (EC 2.3.1.23), encoded by C5DQZ6_ZYGRC.
- monolysocardiolipin (1-16:1, 2-16:1, 4-16:1) + phosphatidylcholine (1-18:1, 2-18:1) => cardiolipin (1-16:1, 2-16:1, 3-18:1, 4-16:1) + 1-acylglycerophosphocholine (18:1) in the mitochondrial membrane. MLCL (1-16:1, 2-16:1, 4-16:1):PC (1-18:1, 2-18:1) acyltransferase, mitochondrial membrane (EC 2.3.1.23), encoded by C5DQZ6_ZYGRC.
- cardiolipin (1-16:1, 2-16:1, 3-18:1, 4-16:1) + 1-acylglycerophosphocholine (18:1) => monolysocardiolipin (1-16:1, 2-16:1, 4-16:1) + phosphatidylcholine (1-18:1, 2-18:1) in the mitochondrial membrane. MLCL (1-16:1, 2-16:1, 4-16:1):PC (1-18:1, 2-18:1) acyltransferase, mitochondrial membrane (reversible) (EC 2.3.1.23), encoded by C5DQZ6_ZYGRC.
- monolysocardiolipin (2-16:1, 3-16:0, 4-16:1) + phosphatidylcholine (1-18:1, 2-18:1) => cardiolipin (1-18:1, 2-16:1, 3-16:0, 4-16:1) + 1-acylglycerophosphocholine (18:1) in the mitochondrial membrane. MLCL (2-16:1, 3-16:0, 4-16:1):PC (1-18:1, 2-18:1) acyltransferase, mitochondrial membrane (EC 2.3.1.23), encoded by C5DQZ6_ZYGRC.
- H2O + cardiolipin (1-18:1, 2-16:1, 3-16:0, 4-16:1) => H+ + palmitate + monolysocardiolipin (1-18:1, 2-16:1, 4-16:1) in the mitochondrial membrane. CL (1-18:1, 2-16:1, 3-16:0, 4-16:1) phospholipase (3-position), mitochondrial membrane (EC 3.5.1.-), encoded by C5DT80_ZYGRC.
- monolysocardiolipin (1-18:1, 2-16:1, 4-16:1) + phosphatidylcholine (1-16:0, 2-16:1) => cardiolipin (1-18:1, 2-16:1, 3-16:1, 4-16:1) + 1-acylglycerophosphocholine (16:0) in the mitochondrial membrane. MLCL (1-18:1, 2-16:1, 4-16:1):PC (1-16:0, 2-16:1) acyltransferase, mitochondrial membrane (EC 2.3.1.23), encoded by C5DQZ6_ZYGRC.
- cardiolipin (1-18:1, 2-16:1, 3-16:1, 4-16:1) + 1-acylglycerophosphocholine (16:0) => monolysocardiolipin (2-16:1, 3-16:1, 4-16:1) + phosphatidylcholine (1-16:0, 2-18:1) in the mitochondrial membrane. MLCL (2-16:1, 3-16:1, 4-16:1):PC (1-16:0, 2-18:1) acyltransferase, mitochondrial membrane (reversible) (EC 2.3.1.23), encoded by C5DQZ6_ZYGRC.
- monolysocardiolipin (2-16:1, 3-16:1, 4-16:1) + phosphatidylcholine (1-16:0, 2-18:1) => cardiolipin (1-18:1, 2-16:1, 3-16:1, 4-16:1) + 1-acylglycerophosphocholine (16:0) in the mitochondrial membrane. MLCL (2-16:1, 3-16:1, 4-16:1):PC (1-16:0, 2-18:1) acyltransferase, mitochondrial membrane (EC 2.3.1.23), encoded by C5DQZ6_ZYGRC.
- cardiolipin (1-18:1, 2-16:1, 3-16:1, 4-16:1) + 1-acylglycerophosphocholine (16:1) => monolysocardiolipin (2-16:1, 3-16:1, 4-16:1) + phosphatidylcholine (1-16:1, 2-18:1) in the mitochondrial membrane. MLCL (2-16:1, 3-16:1, 4-16:1):PC (1-16:1, 2-18:1) acyltransferase, mitochondrial membrane (reversible) (EC 2.3.1.23), encoded by C5DQZ6_ZYGRC.
- monolysocardiolipin (2-16:1, 3-16:1, 4-16:1) + phosphatidylcholine (1-16:1, 2-18:1) => cardiolipin (1-18:1, 2-16:1, 3-16:1, 4-16:1) + 1-acylglycerophosphocholine (16:1) in the mitochondrial membrane. MLCL (2-16:1, 3-16:1, 4-16:1):PC (1-16:1, 2-18:1) acyltransferase, mitochondrial membrane (EC 2.3.1.23), encoded by C5DQZ6_ZYGRC.
- cardiolipin (1-18:1, 2-16:1, 3-16:1, 4-16:1) + 1-acylglycerophosphocholine (18:0) => monolysocardiolipin (2-16:1, 3-16:1, 4-16:1) + phosphatidylcholine (1-18:0, 2-18:1) in the mitochondrial membrane. MLCL (2-16:1, 3-16:1, 4-16:1):PC (1-18:0, 2-18:1) acyltransferase, mitochondrial membrane (reversible) (EC 2.3.1.23), encoded by C5DQZ6_ZYGRC.
- monolysocardiolipin (2-16:1, 3-16:1, 4-16:1) + phosphatidylcholine (1-18:0, 2-18:1) => cardiolipin (1-18:1, 2-16:1, 3-16:1, 4-16:1) + 1-acylglycerophosphocholine (18:0) in the mitochondrial membrane. MLCL (2-16:1, 3-16:1, 4-16:1):PC (1-18:0, 2-18:1) acyltransferase, mitochondrial membrane (EC 2.3.1.23), encoded by C5DQZ6_ZYGRC.
- cardiolipin (1-18:1, 2-16:1, 3-16:1, 4-16:1) + 1-acylglycerophosphocholine (18:1) => monolysocardiolipin (2-16:1, 3-16:1, 4-16:1) + phosphatidylcholine (1-18:1, 2-18:1) in the mitochondrial membrane. MLCL (2-16:1, 3-16:1, 4-16:1):PC (1-18:1, 2-18:1) acyltransferase, mitochondrial membrane (reversible) (EC 2.3.1.23), encoded by C5DQZ6_ZYGRC.
- monolysocardiolipin (2-16:1, 3-16:1, 4-16:1) + phosphatidylcholine (1-18:1, 2-18:1) => cardiolipin (1-18:1, 2-16:1, 3-16:1, 4-16:1) + 1-acylglycerophosphocholine (18:1) in the mitochondrial membrane. MLCL (2-16:1, 3-16:1, 4-16:1):PC (1-18:1, 2-18:1) acyltransferase, mitochondrial membrane (EC 2.3.1.23), encoded by C5DQZ6_ZYGRC.
- cardiolipin (1-18:1, 2-16:1, 3-16:1, 4-16:1) + 1-acylglycerophosphocholine (16:0) => monolysocardiolipin (1-18:1, 2-16:1, 4-16:1) + phosphatidylcholine (1-16:0, 2-16:1) in the mitochondrial membrane. MLCL (1-18:1, 2-16:1, 4-16:1):PC (1-16:0, 2-16:1) acyltransferase, mitochondrial membrane (reversible) (EC 2.3.1.23), encoded by C5DQZ6_ZYGRC.
- monolysocardiolipin (1-18:1, 2-16:1, 4-16:1) + phosphatidylcholine (1-16:1, 2-16:1) => cardiolipin (1-18:1, 2-16:1, 3-16:1, 4-16:1) + 1-acylglycerophosphocholine (16:1) in the mitochondrial membrane. MLCL (1-18:1, 2-16:1, 4-16:1):PC (1-16:1, 2-16:1) acyltransferase, mitochondrial membrane (EC 2.3.1.23), encoded by C5DQZ6_ZYGRC.
- cardiolipin (1-18:1, 2-16:1, 3-16:1, 4-16:1) + 1-acylglycerophosphocholine (16:1) => monolysocardiolipin (1-18:1, 2-16:1, 4-16:1) + phosphatidylcholine (1-16:1, 2-16:1) in the mitochondrial membrane. MLCL (1-18:1, 2-16:1, 4-16:1):PC (1-16:1, 2-16:1) acyltransferase, mitochondrial membrane (reversible) (EC 2.3.1.23), encoded by C5DQZ6_ZYGRC.
- monolysocardiolipin (1-18:1, 2-16:1, 4-16:1) + phosphatidylcholine (1-18:0, 2-16:1) => cardiolipin (1-18:1, 2-16:1, 3-16:1, 4-16:1) + 1-acylglycerophosphocholine (18:0) in the mitochondrial membrane. MLCL (1-18:1, 2-16:1, 4-16:1):PC (1-18:0, 2-16:1) acyltransferase, mitochondrial membrane (EC 2.3.1.23), encoded by C5DQZ6_ZYGRC.
- cardiolipin (1-18:1, 2-16:1, 3-16:1, 4-16:1) + 1-acylglycerophosphocholine (18:0) => monolysocardiolipin (1-18:1, 2-16:1, 4-16:1) + phosphatidylcholine (1-18:0, 2-16:1) in the mitochondrial membrane. MLCL (1-18:1, 2-16:1, 4-16:1):PC (1-18:0, 2-16:1) acyltransferase, mitochondrial membrane (reversible) (EC 2.3.1.23), encoded by C5DQZ6_ZYGRC.
- monolysocardiolipin (1-18:1, 2-16:1, 4-16:1) + phosphatidylcholine (1-18:1, 2-16:1) => cardiolipin (1-18:1, 2-16:1, 3-16:1, 4-16:1) + 1-acylglycerophosphocholine (18:1) in the mitochondrial membrane. MLCL (1-18:1, 2-16:1, 4-16:1):PC (1-18:1, 2-16:1) acyltransferase, mitochondrial membrane (EC 2.3.1.23), encoded by C5DQZ6_ZYGRC.
- cardiolipin (1-18:1, 2-16:1, 3-16:1, 4-16:1) + 1-acylglycerophosphocholine (18:1) => monolysocardiolipin (1-18:1, 2-16:1, 4-16:1) + phosphatidylcholine (1-18:1, 2-16:1) in the mitochondrial membrane. MLCL (1-18:1, 2-16:1, 4-16:1):PC (1-18:1, 2-16:1) acyltransferase, mitochondrial membrane (reversible) (EC 2.3.1.23), encoded by C5DQZ6_ZYGRC.
- monolysocardiolipin (1-18:1, 2-16:1, 4-16:1) + phosphatidylcholine (1-16:0, 2-18:1) => cardiolipin (1-18:1, 2-16:1, 3-18:1, 4-16:1) + 1-acylglycerophosphocholine (16:0) in the mitochondrial membrane. MLCL (1-18:1, 2-16:1, 4-16:1):PC (1-16:0, 2-18:1) acyltransferase, mitochondrial membrane (EC 2.3.1.23), encoded by C5DQZ6_ZYGRC.
- cardiolipin (1-18:1, 2-16:1, 3-18:1, 4-16:1) + 1-acylglycerophosphocholine (16:0) => monolysocardiolipin (2-16:1, 3-18:1, 4-16:1) + phosphatidylcholine (1-16:0, 2-18:1) in the mitochondrial membrane. MLCL (2-16:1, 3-18:1, 4-16:1):PC (1-16:0, 2-18:1) acyltransferase, mitochondrial membrane (reversible) (EC 2.3.1.23), encoded by C5DQZ6_ZYGRC.
- monolysocardiolipin (2-16:1, 3-18:1, 4-16:1) + phosphatidylcholine (1-16:0, 2-18:1) => cardiolipin (1-18:1, 2-16:1, 3-18:1, 4-16:1) + 1-acylglycerophosphocholine (16:0) in the mitochondrial membrane. MLCL (2-16:1, 3-18:1, 4-16:1):PC (1-16:0, 2-18:1) acyltransferase, mitochondrial membrane (EC 2.3.1.23), encoded by C5DQZ6_ZYGRC.
- cardiolipin (1-18:1, 2-16:1, 3-18:1, 4-16:1) + 1-acylglycerophosphocholine (16:1) => monolysocardiolipin (2-16:1, 3-18:1, 4-16:1) + phosphatidylcholine (1-16:1, 2-18:1) in the mitochondrial membrane. MLCL (2-16:1, 3-18:1, 4-16:1):PC (1-16:1, 2-18:1) acyltransferase, mitochondrial membrane (reversible) (EC 2.3.1.23), encoded by C5DQZ6_ZYGRC.
- monolysocardiolipin (2-16:1, 3-18:1, 4-16:1) + phosphatidylcholine (1-16:1, 2-18:1) => cardiolipin (1-18:1, 2-16:1, 3-18:1, 4-16:1) + 1-acylglycerophosphocholine (16:1) in the mitochondrial membrane. MLCL (2-16:1, 3-18:1, 4-16:1):PC (1-16:1, 2-18:1) acyltransferase, mitochondrial membrane (EC 2.3.1.23), encoded by C5DQZ6_ZYGRC.
- cardiolipin (1-18:1, 2-16:1, 3-18:1, 4-16:1) + 1-acylglycerophosphocholine (18:0) => monolysocardiolipin (2-16:1, 3-18:1, 4-16:1) + phosphatidylcholine (1-18:0, 2-18:1) in the mitochondrial membrane. MLCL (2-16:1, 3-18:1, 4-16:1):PC (1-18:0, 2-18:1) acyltransferase, mitochondrial membrane (reversible) (EC 2.3.1.23), encoded by C5DQZ6_ZYGRC.
- monolysocardiolipin (2-16:1, 3-18:1, 4-16:1) + phosphatidylcholine (1-18:0, 2-18:1) => cardiolipin (1-18:1, 2-16:1, 3-18:1, 4-16:1) + 1-acylglycerophosphocholine (18:0) in the mitochondrial membrane. MLCL (2-16:1, 3-18:1, 4-16:1):PC (1-18:0, 2-18:1) acyltransferase, mitochondrial membrane (EC 2.3.1.23), encoded by C5DQZ6_ZYGRC.
- cardiolipin (1-18:1, 2-16:1, 3-18:1, 4-16:1) + 1-acylglycerophosphocholine (18:1) => monolysocardiolipin (2-16:1, 3-18:1, 4-16:1) + phosphatidylcholine (1-18:1, 2-18:1) in the mitochondrial membrane. MLCL (2-16:1, 3-18:1, 4-16:1):PC (1-18:1, 2-18:1) acyltransferase, mitochondrial membrane (reversible) (EC 2.3.1.23), encoded by C5DQZ6_ZYGRC.
- monolysocardiolipin (2-16:1, 3-18:1, 4-16:1) + phosphatidylcholine (1-18:1, 2-18:1) => cardiolipin (1-18:1, 2-16:1, 3-18:1, 4-16:1) + 1-acylglycerophosphocholine (18:1) in the mitochondrial membrane. MLCL (2-16:1, 3-18:1, 4-16:1):PC (1-18:1, 2-18:1) acyltransferase, mitochondrial membrane (EC 2.3.1.23), encoded by C5DQZ6_ZYGRC.
- cardiolipin (1-18:1, 2-16:1, 3-18:1, 4-16:1) + 1-acylglycerophosphocholine (16:0) => monolysocardiolipin (1-18:1, 2-16:1, 4-16:1) + phosphatidylcholine (1-16:0, 2-18:1) in the mitochondrial membrane. MLCL (1-18:1, 2-16:1, 4-16:1):PC (1-16:0, 2-18:1) acyltransferase, mitochondrial membrane (reversible) (EC 2.3.1.23), encoded by C5DQZ6_ZYGRC.
- monolysocardiolipin (1-18:1, 2-16:1, 4-16:1) + phosphatidylcholine (1-16:1, 2-18:1) => cardiolipin (1-18:1, 2-16:1, 3-18:1, 4-16:1) + 1-acylglycerophosphocholine (16:1) in the mitochondrial membrane. MLCL (1-18:1, 2-16:1, 4-16:1):PC (1-16:1, 2-18:1) acyltransferase, mitochondrial membrane (EC 2.3.1.23), encoded by C5DQZ6_ZYGRC.
- cardiolipin (1-18:1, 2-16:1, 3-18:1, 4-16:1) + 1-acylglycerophosphocholine (16:1) => monolysocardiolipin (1-18:1, 2-16:1, 4-16:1) + phosphatidylcholine (1-16:1, 2-18:1) in the mitochondrial membrane. MLCL (1-18:1, 2-16:1, 4-16:1):PC (1-16:1, 2-18:1) acyltransferase, mitochondrial membrane (reversible) (EC 2.3.1.23), encoded by C5DQZ6_ZYGRC.
- monolysocardiolipin (1-18:1, 2-16:1, 4-16:1) + phosphatidylcholine (1-18:0, 2-18:1) => cardiolipin (1-18:1, 2-16:1, 3-18:1, 4-16:1) + 1-acylglycerophosphocholine (18:0) in the mitochondrial membrane. MLCL (1-18:1, 2-16:1, 4-16:1):PC (1-18:0, 2-18:1) acyltransferase, mitochondrial membrane (EC 2.3.1.23), encoded by C5DQZ6_ZYGRC.
- cardiolipin (1-18:1, 2-16:1, 3-18:1, 4-16:1) + 1-acylglycerophosphocholine (18:0) => monolysocardiolipin (1-18:1, 2-16:1, 4-16:1) + phosphatidylcholine (1-18:0, 2-18:1) in the mitochondrial membrane. MLCL (1-18:1, 2-16:1, 4-16:1):PC (1-18:0, 2-18:1) acyltransferase, mitochondrial membrane (reversible) (EC 2.3.1.23), encoded by C5DQZ6_ZYGRC.
- monolysocardiolipin (1-18:1, 2-16:1, 4-16:1) + phosphatidylcholine (1-18:1, 2-18:1) => cardiolipin (1-18:1, 2-16:1, 3-18:1, 4-16:1) + 1-acylglycerophosphocholine (18:1) in the mitochondrial membrane. MLCL (1-18:1, 2-16:1, 4-16:1):PC (1-18:1, 2-18:1) acyltransferase, mitochondrial membrane (EC 2.3.1.23), encoded by C5DQZ6_ZYGRC.
- cardiolipin (1-18:1, 2-16:1, 3-18:1, 4-16:1) + 1-acylglycerophosphocholine (18:1) => monolysocardiolipin (1-18:1, 2-16:1, 4-16:1) + phosphatidylcholine (1-18:1, 2-18:1) in the mitochondrial membrane. MLCL (1-18:1, 2-16:1, 4-16:1):PC (1-18:1, 2-18:1) acyltransferase, mitochondrial membrane (reversible) (EC 2.3.1.23), encoded by C5DQZ6_ZYGRC.
- monolysocardiolipin (2-16:1, 3-18:0, 4-16:1) + phosphatidylcholine (1-18:1, 2-18:1) => cardiolipin (1-18:1, 2-16:1, 3-18:0, 4-16:1) + 1-acylglycerophosphocholine (18:1) in the mitochondrial membrane. MLCL (2-16:1, 3-18:0, 4-16:1):PC (1-18:1, 2-18:1) acyltransferase, mitochondrial membrane (EC 2.3.1.23), encoded by C5DQZ6_ZYGRC.
- H2O + cardiolipin (1-18:1, 2-16:1, 3-18:0, 4-16:1) => H+ + stearate + monolysocardiolipin (1-18:1, 2-16:1, 4-16:1) in the mitochondrial membrane. CL (1-18:1, 2-16:1, 3-18:0, 4-16:1) phospholipase (3-position), mitochondrial membrane (EC 3.5.1.-), encoded by C5DT80_ZYGRC.
- cardiolipin (1-18:1, 2-16:1, 3-18:0, 4-16:1) + 1-acylglycerophosphocholine (16:0) => monolysocardiolipin (2-16:1, 3-18:0, 4-16:1) + phosphatidylcholine (1-16:0, 2-18:1) in the mitochondrial membrane. MLCL (2-16:1, 3-18:0, 4-16:1):PC (1-16:0, 2-18:1) acyltransferase, mitochondrial membrane (reversible) (EC 2.3.1.23), encoded by C5DQZ6_ZYGRC.
- monolysocardiolipin (2-16:1, 3-18:0, 4-16:1) + phosphatidylcholine (1-16:0, 2-16:1) => cardiolipin (1-16:1, 2-16:1, 3-18:0, 4-16:1) + 1-acylglycerophosphocholine (16:0) in the mitochondrial membrane. MLCL (2-16:1, 3-18:0, 4-16:1):PC (1-16:0, 2-16:1) acyltransferase, mitochondrial membrane (EC 2.3.1.23), encoded by C5DQZ6_ZYGRC.
- H2O + cardiolipin (1-16:1, 2-16:1, 3-18:0, 4-16:1) => H+ + stearate + monolysocardiolipin (1-16:1, 2-16:1, 4-16:1) in the mitochondrial membrane. CL (1-16:1, 2-16:1, 3-18:0, 4-16:1) phospholipase (3-position), mitochondrial membrane (EC 3.5.1.-), encoded by C5DT80_ZYGRC.